(R)-mevalonate degradation in Secundilactobacillus oryzae JCM 18671

Class: Metabolic intermediate metabolism. Proteins placed by automatic annotation (unreviewed entries).

Sub-pathway: (S)-3-hydroxy-3-methylglutaryl-CoA from (R)-mevalonate
Step 1 of 1: hydroxymethylglutaryl-CoA reductase (EC 1.1.1.88). Genes: LOSG293_050590 (A0A081BH71)
  (R)-mevalonate + 2 NAD(+) + CoA = (3S)-3-hydroxy-3-methylglutaryl-CoA + 2 NADH + 2 H(+) [RHEA:14833]
